# Glutathione metabolism - Anoxybacterium hadale
KEGG pathway ahad00480
Organism: Anoxybacterium hadale (Prokaryotes > Bacteria > Clostridia > Anoxybacterium)
Derived from the reference map by orthology, which does not show that the pathway is active here.
Only part of this genome's gene assignments is listed here.
Class: Metabolism > Metabolism of other amino acids

[Reactions]
- NADP+ => NADPH. 6-Phospho-D-gluconate + NADP+ <=> D-Ribulose 5-phosphate + CO2 + NADPH + H+ (R01528, EC 1.1.1.44). Catalysed by 6-phosphogluconate dehydrogenase: gndA (FRZ06_16745).
- L-Ornithine => Putrescine. L-Ornithine <=> Putrescine + CO2 (R00670, EC 4.1.1.17). Catalysed by ornithine decarboxylase: speC (FRZ06_01195).
- Putrescine => Spermidine. S-Adenosylmethioninamine + Putrescine <=> 5'-Methylthioadenosine + Spermidine (R01920, EC 2.5.1.16). Catalysed by spermidine synthase: speE (FRZ06_19450), speE (FRZ06_20870).
- Cadaverine => Aminopropylcadaverine. S-Adenosylmethioninamine + Cadaverine <=> 5'-Methylthioadenosine + Aminopropylcadaverine (R08359, EC 2.5.1.16). Catalysed by spermidine synthase: speE.
